AGORA2 Exiguobacterium marinum ERR2221224: Lysine metabolism
Organism: Exiguobacterium marinum ERR2221224
5 reactions and 4 genes.

reaction | equation | compartment | EC | gene rule | PMID
DAPDA: N-acetyl-L,L-diaminopimelate deacetylase | Water + N6-Acetyl-LL-2,6-diaminoheptanedioate ⇌ LL-2,6-Diaminoheptanedioate + Acetate | cytosol | 3.5.1.47 | ERR2221224.contigs.RAST.CDS.1282 | -
DAPE: diaminopimelate epimerase | LL-2,6-Diaminoheptanedioate ⇌ meso-2,6-Diaminoheptanedioate | cytosol | 5.1.1.7 | ERR2221224.contigs.RAST.CDS.2757 | -
DAPDC: diaminopimelate decarboxylase | meso-2,6-Diaminoheptanedioate + proton → Carbon dioxide + L-lysine | cytosol | 4.1.1.20 | ERR2221224.contigs.RAST.CDS.2756 | -
LYSDC: lysine decarboxylase | proton + L-lysine → 1,5-Diaminopentane + Carbon dioxide | cytosol | 4.1.1.18 | ERR2221224.contigs.RAST.CDS.1297 | -
L2A6ODs: L-2-Amino-6-oxopimelate conversion to 2,3,4,5-Tetrahydrodipicolinate (spontaneous) | L-2-Amino-6-oxopimelate → Water + proton + 2,3,4,5-Tetrahydrodipicolinate | cytosol | - | - | -